# Oxidative phosphorylation - Mannheimia glucosida
KEGG pathway mglu00190
Organism: Mannheimia glucosida (Prokaryotes > Bacteria > other Gammaproteobacteria > Mannheimia)
Derived from the reference map by orthology, which does not show that the pathway is active here.
Only part of this genome's gene assignments is listed here.
Class: Metabolism > Energy metabolism

## Reactions
  Succinate + Quinone => Fumarate + Hydroquinone. Quinone + Succinate <=> Hydroquinone + Fumarate (R02164, EC 1.3.5.1). Catalysed by succinate dehydrogenase flavoprotein subunit: frdA (ACJ7Z2_02090).

## Other genes on the map
  atpE (ACJ7Z2_02635): F-type H+-transporting ATPase subunit c [K02110]
  atpA (ACJ7Z2_02650): F-type H+/Na+-transporting ATPase subunit alpha [K02111; EC 7.1.2.2, 7.2.2.1]
  atpD (ACJ7Z2_02660): F-type H+/Na+-transporting ATPase subunit beta [K02112; EC 7.1.2.2, 7.2.2.1]

## Modules complete in this genome
  F-type ATPase, prokaryotes and chloroplasts (M00157)
